Glycerophospholipid metabolism in Niveibacterium umoris

Class: Membrane lipid metabolism. Proteins placed by automatic annotation (unreviewed entries).

Member: glycerol-3-phosphate dehydrogenase [NAD(P)(+)] (EC 1.1.1.94); glycerol-3-phosphate dehydrogenase (NAD(+)) (EC 1.1.1.8). Genes: gpsA (GGR36_003980, A0A840BPN4)
  sn-glycerol 3-phosphate + NAD(+) = dihydroxyacetone phosphate + NADH + H(+) [RHEA:11092]
  sn-glycerol 3-phosphate + NADP(+) = dihydroxyacetone phosphate + NADPH + H(+) [RHEA:11096]
